Protein translocation > nucleus > nuclear pore complex (NPC) > outer ring > scaffold nucleoporin *(NUP160)
Solanum tuberosum, MapMan bin assignment (Mercator4 v7, UniTato)

Identifier: 23.5.1.1.1
Parent bin: Protein translocation > nucleus > nuclear pore complex (NPC) > outer ring

Genes assigned to this bin (1):
- Soltu.DM.01G041380
